Coenzyme A biosynthesis in Rosistilla oblonga

Class: Cofactor biosynthesis. Proteins placed by automatic annotation (unreviewed entries).

Sub-pathway: CoA from (R)-pantothenate
Step 1 of 5: pantothenate kinase (EC 2.7.1.33). Genes: coaX (Mal33_19040, A0A518IS51)
  (R)-pantothenate + ATP = (R)-4'-phosphopantothenate + ADP + H(+) [RHEA:16373]
Step 4 of 5: pantetheine-phosphate adenylyltransferase (EC 2.7.7.3). Genes: coaD (Mal33_19490, A0A518ISC0)
  (R)-4'-phosphopantetheine + ATP + H(+) = 3'-dephospho-CoA + diphosphate [RHEA:19801]
Step 5 of 5: dephospho-CoA kinase (EC 2.7.1.24). Genes: coaE (Mal33_34450, A0A518IWJ9)
  3'-dephospho-CoA + ATP = ADP + CoA + H(+) [RHEA:18245]
